# Sulfoquinovose metabolism - Scytonema sp. HK-05
KEGG pathway scyt00566
Organism: Scytonema sp. HK-05 (Prokaryotes > Bacteria > Cyanobacteriota > Scytonema)
Genes are placed on KEGG's reference pathway by orthology. The organism may not use every step.

Sulfoquinovosyldiacylglycerol (SQDG) biosynthesis, glucose-1P => SQDG (module M01048, complete in this genome)
(1) D-Glucose 1-phosphate => UDP-glucose. UTP + D-Glucose 1-phosphate <=> Diphosphate + UDP-glucose (R00289, EC 2.7.7.9). Catalysed by UTP---glucose-1-phosphate uridylyltransferase: SAMD_30450.
(2) UDP-glucose => UDP-6-sulfoquinovose. UDP-glucose + Sulfite <=> UDP-6-sulfoquinovose + H2O (R05775, EC 3.13.1.1). Catalysed by UDP-sulfoquinovose synthase: SAMD_37360.
(3) UDP-6-sulfoquinovose + 1,2-Diacyl-sn-glycerol => Sulfoquinovosyldiacylglycerol. UDP-6-sulfoquinovose + 1,2-Diacyl-sn-glycerol <=> Sulfoquinovosyldiacylglycerol + UDP (R06867). Catalysed by sulfoquinovosyltransferase: SAMD_37370.

Further reactions
- (2R)-3-Sulfolactate <=> 3-Sulfopyruvate. (2R)-3-Sulfolactate + NAD+ <=> 3-Sulfopyruvate + NADH + H+ (R07136, EC 1.1.1.37). Catalysed by malate dehydrogenase: SAMD_24870.

Other genes on the map
- SAMD_41720: aliphatic sulfonate monooxygenase [K26058; EC 1.14.14.181]

Modules complete in this genome
- Sulfoquinovosyldiacylglycerol (SQDG) biosynthesis, glucose-1P => SQDG (M01048)
